Secondary metabolism > terpenoids > carotenoid biosynthesis > apocarotenoids > class-CCD1 carotenoid cleavage dioxygenase
Calamus simplicifolius, MapMan bin assignment (PLAZA 5.0)

Identifier: 9.1.6.3.1
Parent bin: Secondary metabolism > terpenoids > carotenoid biosynthesis > apocarotenoids

Genes assigned to this bin (1):
- CALSI_Maker00010849
